Pathway: Notch signaling pathway - Nomascus leucogenys (northern white-cheeked gibbon)
KEGG pathway nle04330
Organism: Nomascus leucogenys (northern white-cheeked gibbon) (Eukaryotes > Animals > Mammals > Primates)
Derived from the reference map by orthology, which does not show that the pathway is active here.
Class: Environmental Information Processing > Signal transduction

The Notch signaling pathway is an evolutionarily conserved, intercellular signaling mechanism essential for proper embryonic development in all metazoan organisms in the Animal kingdom. The Notch proteins (Notch1-Notch4 in vertebrates) are single-pass receptors that are activated by the Delta (or Delta-like) and Jagged/Serrate families of membrane-bound ligands. They are transported to the plasma membrane as cleaved, but otherwise intact polypeptides. Interaction with ligand leads to two additional proteolytic cleavages that liberate the Notch intracellular domain (NICD) from the plasma membrane. The NICD translocates to the nucleus, where it forms a complex with the DNA binding protein CSL, displacing a histone deacetylase (HDAc)-co-repressor (CoR) complex from CSL. Components of an activation complex, such as MAML1 and histone acetyltransferases (HATs), are recruited to the NICD-CSL complex, leading to the transcriptional activation of Notch target genes.

[Interactions and regulation (reference wiring, genes placed by orthology)]
* LFNG/MFNG/RFNG activates and inhibits NOTCH1 group (NOTCH1, NOTCH2, NOTCH3, NOTCH4).
* NOTCH1 group activates DTX1 group (DTX1, DTX4, DTX3, DTX2, DTX3L).
* NOTCH1 group is linked to RBPJL/115830379 [RBPSUH] via Notch intracellular domain.
* RBPJL/115830379 [RBPSUH] induces expression of HES1/HES5, PTCRA, HEY1/HEY2/HEYL and NRARP.
* RBPJL/115830379 [RBPSUH] binds SNW1.
* DLL4/DLL3/DLL1 activates NOTCH1 group.
* JAG1/JAG2 activates and inhibits NOTCH1 group.
* ADAM17 activates NOTCH1 group.
* NUMBL/NUMB inhibits NOTCH1 group.
* ITCH inhibits NOTCH1 group by ubiquitination.
* The complex of APH1B/APH1A + PSEN1/PSEN2 + PSENEN + NCSTN activates NOTCH1 group.
* The complex of EP300 group (EP300, CREBBP, KAT2B, KAT2A) + MAML2/MAML3/MAML1 activates RBPJL/115830379 [RBPSUH].
* DVL3/DVL2/DVL1 inhibits NOTCH1 group.
* SPEN inhibits RBPJL/115830379 [RBPSUH].
* The complex of HDAC1/HDAC2 + CTBP2/CTBP1 inhibits RBPJL/115830379 [RBPSUH].
* HES1 inhibits RBPJL/115830379 [RBPSUH].
* The complex of HDAC1/HDAC2 + TLE7 group (TLE7, TLE6, TLE2, TLE3, TLE1, 100587624 [GRO]) inhibits RBPJL/115830379 [RBPSUH].
* The complex of HDAC1/HDAC2 + CIRSR + NCOR2 inhibits RBPJL/115830379 [RBPSUH].
* NRARP inhibits RBPJL/115830379 [RBPSUH].
* ATXN1L/ATXN1 inhibits RBPJL/115830379 [RBPSUH].

[Genes]
* DVL3 (100583216): segment polarity protein dishevelled homolog DVL-3 [K02353]
* DVL2 (100585595): segment polarity protein dishevelled homolog DVL-2 [K02353]
* DVL1 (100593186): segment polarity protein dishevelled homolog DVL-1 isoform X1 [K02353]
* NOTCH1 (100602494): neurogenic locus notch homolog protein 1 isoform X1 [K02599]
* CTBP2 (100601461): C-terminal-binding protein 2 isoform X1 [K04496; EC 1.1.1.428]
* CTBP1 (100603170): C-terminal-binding protein 1 isoform X1 [K04496; EC 1.1.1.428]
* TLE7 (100582932): transducin-like enhancer protein 7 [K04497]
* TLE6 (100583788): transducin-like enhancer protein 6 isoform X1 [K04497]
* TLE2 (100584117): transducin-like enhancer protein 2 isoform X1 [K04497]
* 100587624: groucho [K04497]
* TLE3 (100595295): transducin-like enhancer protein 3 isoform X7 [K04497]
* TLE1 (100596653): transducin-like enhancer protein 1 isoform X1 [K04497]
* EP300 (100589381): histone acetyltransferase p300 [K04498; EC 2.3.1.48]
* CREBBP (100596998): CREB-binding protein isoform X1 [K04498; EC 2.3.1.48]
* PSEN1 (100586383): presenilin-1 isoform X1 [K04505; EC 3.4.23.-]
* PSEN2 (100596029): presenilin-2 isoform X1 [K04522; EC 3.4.23.-]
* ITCH (100599625): E3 ubiquitin-protein ligase Itchy homolog isoform X1 [K05632; EC 2.3.2.26]
* LFNG (100590152): beta-1,3-N-acetylglucosaminyltransferase lunatic fringe isoform X1 [K05948; EC 2.4.1.222]
* MFNG (100599575): beta-1,3-N-acetylglucosaminyltransferase manic fringe isoform X1 [K05948; EC 2.4.1.222]
* RFNG (100603704): beta-1,3-N-acetylglucosaminyltransferase radical fringe isoform X1 [K05948; EC 2.4.1.222]
* DLL4 (100587621): delta-like protein 4 [K06051]
* DLL3 (100592674): delta-like protein 3 isoform X2 [K06051]
* DLL1 (100606767): delta-like protein 1 [K06051]
* JAG1 (100590989): protein jagged-1 [K06052]
* RBPJL (100595868): recombining binding protein suppressor of hairless [K06053]
* 115830379: recombining binding protein suppressor of hairless [K06053]
* HES1 (100603131): transcription factor HES-1 [K06054]
* HES5 (115832989): transcription factor HES-5 isoform X1 [K06055]
* PTCRA (100603543): pre T-cell antigen receptor alpha [K06056]
* NUMBL (100585849): numb [K06057]
* NUMB (100587041): numb [K06057]
* DTX1 (100588548): E3 ubiquitin-protein ligase DTX1 [K06058; EC 2.3.2.27]
* DTX4 (100595555): E3 ubiquitin-protein ligase DTX4 isoform X1 [K06058; EC 2.3.2.27]
* DTX3 (100598256): probable E3 ubiquitin-protein ligase DTX3 isoform X1 [K06058; EC 2.3.2.27]
* DTX2 (100601501): probable E3 ubiquitin-protein ligase DTX2 isoform X1 [K06058; EC 2.3.2.27]
* DTX3L (100606949): E3 ubiquitin-protein ligase DTX3L [K06058; EC 2.3.2.27]
* ADAM17 (100605134): disintegrin and metalloproteinase domain-containing protein 17 isoform X1 [K06059; EC 3.4.24.86]
* MAML2 (100588308): mastermind [K06061]
* MAML3 (100597146): mastermind [K06061]
* MAML1 (100607917): mastermind [K06061]
* KAT2B (100584880): histone acetyltransferase KAT2B [K06062; EC 2.3.1.48]
* KAT2A (100597293): histone acetyltransferase KAT2A [K06062; EC 2.3.1.48]
* SNW1 (100602374): SNW domain-containing protein 1 isoform X2 [K06063]
* NCOR2 (100581656): nuclear receptor corepressor 2 isoform X1 [K06065]
* CIRSR (100579403): CBF1 interacting corepressor [K06066]
* HDAC1 (100591033): histone deacetylase 1 isoform X3 [K06067; EC 3.5.1.98]
* HDAC2 (100591684): histone deacetylase 2 isoform X1 [K06067; EC 3.5.1.98]
* PSENEN (100580026): presenilin enhancer 2 [K06170]
* NCSTN (100596812): nicastrin [K06171]
* APH1B (100595057): gamma-secretase subunit APH-1 [K06172]
* APH1A (100600216): gamma-secretase subunit APH-1 [K06172]
* HEY1 (100580851): hairy/enhancer-of-split related with YRPW motif protein 1 isoform X2 [K09091]
* HEY2 (100587093): hairy/enhancer-of-split related with YRPW motif protein 2 [K09091]
* HEYL (100602780): hairy/enhancer-of-split related with YRPW motif-like protein isoform X1 [K09091]
* NOTCH2 (100584613): neurogenic locus notch homolog protein 2 isoform X1 [K20994]
* NOTCH3 (100590691): neurogenic locus notch homolog protein 3 [K20995]
* NOTCH4 (100600732): neurogenic locus notch homolog protein 4 [K20996]
* JAG2 (100588659): protein jagged-2 isoform X1 [K21635]
* ATXN1L (100582146): ataxin-1 [K23616]
* ATXN1 (100588152): ataxin-1 [K23616]
* SPEN (100593189): msx2-interacting protein isoform X1 [K25100]
* NRARP (100598205): Notch-regulated ankyrin repeat-containing protein [K26480]
